Organism: Capsicum annuum
Source: MapMan bin assignment (PLAZA 5.0)

Genes assigned to this bin (2):
- CAN.G1365.2
- CAN.G1671.3

MapMan bin: RNA processing > pre-mRNA splicing > U1/U2/U4/U5-associated Sm accessory ribonucleoprotein complex > component Sm-D3
Identifier: 16.2.2.4
Parent bin: RNA processing > pre-mRNA splicing > U1/U2/U4/U5-associated Sm accessory ribonucleoprotein complex
